L-isoleucine biosynthesis in Teichococcus rhizosphaerae

Class: Amino-acid biosynthesis. Proteins placed by automatic annotation (unreviewed entries).

Sub-pathway: L-isoleucine from 2-oxobutanoate
Step 1 of 4: acetolactate synthase (EC 2.2.1.6). Genes: CR162_03535 (A0A2C7AG10), CR162_03530 (A0A2C7AH08)
  2 pyruvate + H(+) = (2S)-2-acetolactate + CO2 [RHEA:25249]
Step 2 of 4: ketol-acid reductoisomerase (NADP(+)) (EC 1.1.1.86); ketol-acid reductoisomerase [NAD(P)(+)] (EC 1.1.1.383). Genes: ilvC (CR162_03540, A0A2C7AGT9)
  (2R)-2,3-dihydroxy-3-methylbutanoate + NADP(+) = (2S)-2-acetolactate + NADPH + H(+) [RHEA:22068]
  (2R,3R)-2,3-dihydroxy-3-methylpentanoate + NADP(+) = (S)-2-ethyl-2-hydroxy-3-oxobutanoate + NADPH + H(+) [RHEA:13493]
Step 3 of 4: dihydroxy-acid dehydratase (EC 4.2.1.9). Genes: ilvD (CR162_19130, A0A2C6Z4A3)
  (2R)-2,3-dihydroxy-3-methylbutanoate = 3-methyl-2-oxobutanoate + H2O [RHEA:24809]
  (2R,3R)-2,3-dihydroxy-3-methylpentanoate = (S)-3-methyl-2-oxopentanoate + H2O [RHEA:27694]
Step 3 of 4: dihydroxy-acid dehydratase (EC 4.2.1.9). Genes: ilvD (CR162_01260, A0A2C7AH99)
  (2R,3R)-2,3-dihydroxy-3-methylpentanoate = (S)-3-methyl-2-oxopentanoate + H2O [RHEA:27694]
  (2R)-2,3-dihydroxy-3-methylbutanoate = 3-methyl-2-oxobutanoate + H2O [RHEA:24809]
Step 4 of 4: branched-chain-amino-acid transaminase (EC 2.6.1.42). Genes: ilvE (CR162_18010, A0A2C7A7B9)
  L-isoleucine + 2-oxoglutarate = (S)-3-methyl-2-oxopentanoate + L-glutamate [RHEA:24801]
  L-valine + 2-oxoglutarate = 3-methyl-2-oxobutanoate + L-glutamate [RHEA:24813]
  L-leucine + 2-oxoglutarate = 4-methyl-2-oxopentanoate + L-glutamate [RHEA:18321]
